# Solute transport > carrier-mediated transport > CDF superfamily > CDF family > manganese cation transporter (Mn-CDF)

Organism: Oryza sativa Kitaake
Source: MapMan bin assignment (PLAZA 5.0)

Genes assigned to this bin (5):
OsKitaake01g020800 OsKitaake01g392600 OsKitaake02g351400 OsKitaake03g096600 OsKitaake05g188400

Identifier: 24.2.9.2.2
Parent bin: Solute transport > carrier-mediated transport > CDF superfamily > CDF family
